# Butanoate metabolism - Hymenobacter latericius
KEGG pathway hyq00650
Organism: Hymenobacter latericius (Prokaryotes > Bacteria > Bacteroidota > Hymenobacter)
The steps and any description are KEGG's general ones. This genome's genes are matched to them by orthology.
Only part of this genome's gene assignments is listed here.
Class: Metabolism > Carbohydrate metabolism

Reactions
* Succinate <=> Fumarate. Quinone + Succinate <=> Hydroquinone + Fumarate (R02164, EC 1.3.5.1). Catalysed by succinate dehydrogenase cytochrome b subunit: OIS50_08835.
* (S)-3-Hydroxybutanoyl-CoA <=> Acetoacetyl-CoA. (S)-3-Hydroxybutanoyl-CoA + NAD+ <=> Acetoacetyl-CoA + NADH + H+ (R01975, EC 1.1.1.35). Catalysed by 3-hydroxyacyl-CoA dehydrogenase: OIS50_17035.
